Organism: Azospirillum griseum. Proteins placed by automatic annotation (unreviewed entries).

Sub-pathway: N(2)-acetyl-L-ornithine from L-glutamate
Step 1 of 4: amino-acid N-acetyltransferase (EC 2.3.1.1); glutamate N-acetyltransferase (EC 2.3.1.35). Genes: argJ (EJ903_02425, A0A3S0I4M5)
  L-glutamate + acetyl-CoA = N-acetyl-L-glutamate + CoA + H(+) [RHEA:24292]
  N(2)-acetyl-L-ornithine + L-glutamate = N-acetyl-L-glutamate + L-ornithine [RHEA:15349]
Step 2 of 4: acetylglutamate kinase (EC 2.7.2.8). Genes: argB (EJ903_13690, A0A3S0I099)
  N-acetyl-L-glutamate + ATP = N-acetyl-L-glutamyl 5-phosphate + ADP [RHEA:14629]
Step 3 of 4: N-acetyl-gamma-glutamyl-phosphate reductase (EC 1.2.1.38). Genes: argC (EJ903_03800, A0A431VMQ5)
  N-acetyl-L-glutamate 5-semialdehyde + phosphate + NADP(+) = N-acetyl-L-glutamyl 5-phosphate + NADPH + H(+) [RHEA:21588]
Step 4 of 4: acetylornithine transaminase (EC 2.6.1.11). Genes: argD (EJ903_19755, A0A431VCQ9)
  N(2)-acetyl-L-ornithine + 2-oxoglutarate = N-acetyl-L-glutamate 5-semialdehyde + L-glutamate [RHEA:18049]

Sub-pathway: carbamoyl phosphate from bicarbonate
Step 1 of 1: carbamoyl-phosphate synthase (glutamine-hydrolyzing) (EC 6.3.5.5). Genes: carA (EJ903_13955, A0A3S0K467)
  hydrogencarbonate + L-glutamine + 2 ATP + H2O = carbamoyl phosphate + L-glutamate + 2 ADP + phosphate + 2 H(+) [RHEA:18633]
  L-glutamine + H2O = L-glutamate + NH4(+) [RHEA:15889]
Step 1 of 1: carbamoyl-phosphate synthase (glutamine-hydrolyzing) (EC 6.3.5.5); carbamoyl-phosphate synthase (ammonia) (EC 6.3.4.16). Genes: carB (EJ903_18475, A0A3S0K913)
  hydrogencarbonate + L-glutamine + 2 ATP + H2O = carbamoyl phosphate + L-glutamate + 2 ADP + phosphate + 2 H(+) [RHEA:18633]
  hydrogencarbonate + NH4(+) + 2 ATP = carbamoyl phosphate + 2 ADP + phosphate + 2 H(+) [RHEA:18029]

Sub-pathway: L-arginine from L-ornithine and carbamoyl phosphate
Step 2 of 3: argininosuccinate synthase (EC 6.3.4.5). Genes: argG (EJ903_17155, A0A3S0KWR7)
  L-citrulline + L-aspartate + ATP = 2-(N(omega)-L-arginino)succinate + AMP + diphosphate + H(+) [RHEA:10932]
Step 3 of 3: argininosuccinate lyase (EC 4.3.2.1). Genes: argH (EJ903_16470, A0A431VEI0)
  2-(N(omega)-L-arginino)succinate = fumarate + L-arginine [RHEA:24020]

Pathway: L-arginine biosynthesis (amino-acid biosynthesis) in Azospirillum griseum.
